Phytohormone action > strigolactone > perception and signal transduction > receptor protein (D14)
Dioscorea dumetorum, MapMan bin assignment (PLAZA 5.0)

Identifier: 11.9.2.1
Parent bin: Phytohormone action > strigolactone > perception and signal transduction

Genes assigned to this bin (2):
- DDU801G0108
- DDU273G0189
